L-isoleucine biosynthesis in Fischerella major NIES-592

Class: Amino-acid biosynthesis. Proteins placed by automatic annotation (unreviewed entries).

Sub-pathway: 2-oxobutanoate from L-threonine
Step 1 of 1: threonine ammonia-lyase (EC 4.3.1.19). Genes: ilvA (NIES592_23730, A0A1U7GSV4)
  L-threonine = 2-oxobutanoate + NH4(+) [RHEA:22108]

Sub-pathway: 2-oxobutanoate from pyruvate
Step 1 of 3: (R)-citramalate synthase (EC 2.3.3.21). Genes: NIES592_04170 (A0A1U7H2C5)
  pyruvate + acetyl-CoA + H2O = (3R)-citramalate + CoA + H(+) [RHEA:19045]

Sub-pathway: L-isoleucine from 2-oxobutanoate
Step 1 of 4: acetolactate synthase (EC 2.2.1.6). Genes: NIES592_13240 (A0A1U7GZD2), NIES592_03045 (A0A1U7H6B9)
  2 pyruvate + H(+) = (2S)-2-acetolactate + CO2 [RHEA:25249]
Step 2 of 4: ketol-acid reductoisomerase (NADP(+)) (EC 1.1.1.86); ketol-acid reductoisomerase [NAD(P)(+)] (EC 1.1.1.383). Genes: ilvC (NIES592_08970, A0A1U7H247)
  (2R)-2,3-dihydroxy-3-methylbutanoate + NADP(+) = (2S)-2-acetolactate + NADPH + H(+) [RHEA:22068]
  (2R,3R)-2,3-dihydroxy-3-methylpentanoate + NADP(+) = (S)-2-ethyl-2-hydroxy-3-oxobutanoate + NADPH + H(+) [RHEA:13493]
Step 3 of 4: dihydroxy-acid dehydratase (EC 4.2.1.9). Genes: ilvD (NIES592_03900, A0A1U7H291)
  (2R)-2,3-dihydroxy-3-methylbutanoate = 3-methyl-2-oxobutanoate + H2O [RHEA:24809]
  (2R,3R)-2,3-dihydroxy-3-methylpentanoate = (S)-3-methyl-2-oxopentanoate + H2O [RHEA:27694]
Step 4 of 4: branched-chain-amino-acid transaminase (EC 2.6.1.42). Genes: ilvE (NIES592_00555, A0A1U7H4K9)
  L-valine + 2-oxoglutarate = 3-methyl-2-oxobutanoate + L-glutamate [RHEA:24813]
  L-leucine + 2-oxoglutarate = 4-methyl-2-oxopentanoate + L-glutamate [RHEA:18321]
  L-isoleucine + 2-oxoglutarate = (S)-3-methyl-2-oxopentanoate + L-glutamate [RHEA:24801]
